Purine nucleoside salvage in Rhodococcus gordoniae

Class: Purine metabolism. Proteins placed by automatic annotation (unreviewed entries).

Member: purine-nucleoside phosphorylase (EC 2.4.2.1). Genes: punA (NCTC13296_01684, A0A379LY94)
  a purine 2'-deoxy-D-ribonucleoside + phosphate = a purine nucleobase + 2-deoxy-alpha-D-ribose 1-phosphate [RHEA:36431]
